Organism: Zoogloea oleivorans. Proteins placed by automatic annotation (unreviewed entries).

Sub-pathway: cob(II)yrinate a,c-diamide from precorrin-2 (aerobic route)
Step 1 of 10: precorrin-2 C(20)-methyltransferase (EC 2.1.1.130). Genes: cobI (ETQ85_15700, A0A6C2CPE9)
  precorrin-2 + S-adenosyl-L-methionine = precorrin-3A + S-adenosyl-L-homocysteine + H(+) [RHEA:16841]

Sub-pathway: cob(II)yrinate a,c-diamide from sirohydrochlorin (anaerobic route)
Step 6 of 10: cobalt-precorrin-5B (C(1))-methyltransferase (EC 2.1.1.195). Genes: cbiD (ETQ85_15710, A0A6C2CLT2)
  Co-precorrin-5B + S-adenosyl-L-methionine = Co-precorrin-6A + S-adenosyl-L-homocysteine [RHEA:26285]
Step 10 of 10: cobyrinate a,c-diamide synthase (glutamine-hydrolyzing) (EC 6.3.5.11). Genes: cbiA (ETQ85_11550, A0A6C2CXK1)
  cob(II)yrinate + 2 L-glutamine + 2 ATP + 2 H2O = cob(II)yrinate a,c diamide + 2 L-glutamate + 2 ADP + 2 phosphate + 2 H(+) [RHEA:26289]

Sub-pathway: adenosylcobalamin from cob(II)yrinate a,c-diamide
Step 2 of 7: corrinoid adenosyltransferase (EC 2.5.1.17). Genes: cobO (ETQ85_10840, A0A6C2CYB5)
  2 cob(II)yrinate a,c diamide + reduced [electron-transfer flavoprotein] + 2 ATP = 2 adenosylcob(III)yrinate a,c-diamide + 2 triphosphate + oxidized [electron-transfer flavoprotein] + 3 H(+) [RHEA:11528]
  2 cob(II)alamin + reduced [electron-transfer flavoprotein] + 2 ATP = 2 adenosylcob(III)alamin + 2 triphosphate + oxidized [electron-transfer flavoprotein] + 3 H(+) [RHEA:28671]
Step 5 of 7: adenosylcobinamide-phosphate guanylyltransferase (EC 2.7.7.62); adenosylcobinamide kinase (EC 2.7.1.156). Genes: cobU (ETQ85_10860, A0A6C2CWE9)
  adenosylcob(III)inamide phosphate + GTP + H(+) = adenosylcob(III)inamide-GDP + diphosphate [RHEA:22712]
  adenosylcob(III)inamide + GTP = adenosylcob(III)inamide phosphate + GDP + H(+) [RHEA:15765]
  adenosylcob(III)inamide + ATP = adenosylcob(III)inamide phosphate + ADP + H(+) [RHEA:15769]
Step 7 of 7: adenosylcobinamide-GDP ribazoletransferase (EC 2.7.8.26). Genes: cobS (ETQ85_10875, A0A6C2CWP1)
  alpha-ribazole 5'-phosphate + adenosylcob(III)inamide-GDP = adenosylcob(III)alamin 5'-phosphate + GMP + H(+) [RHEA:23560]
  alpha-ribazole + adenosylcob(III)inamide-GDP = adenosylcob(III)alamin + GMP + H(+) [RHEA:16049]

Not placed at a step:
Member: threonine-phosphate decarboxylase (EC 4.1.1.81). Genes: ETQ85_05595 (A0A6C2D542)
  O-phospho-L-threonine + H(+) = (R)-1-aminopropan-2-yl phosphate + CO2 [RHEA:11492]
Other members. Genes: ETQ85_15715 (A0A6C2CLX1), cbiE (ETQ85_15705, A0A6C2CN78), cobM (ETQ85_15725, A0A6C2CNP5), cobJ (ETQ85_15685, A0A6C2CP22), cobD (ETQ85_09510, A0A6C2CZM8), cobD (ETQ85_05600, A0A6C2D3R3), cobQ (ETQ85_05605, A0A6C2D4R7)

Pathway: adenosylcobalamin biosynthesis (cofactor biosynthesis) in Zoogloea oleivorans.
